Pathway: Ribosome - Helicovermis profundi
KEGG pathway hprf03010
Organism: Helicovermis profundi (Prokaryotes > Bacteria > Clostridia > Helicovermis)
Projected from a reference pathway through KEGG orthologs, so not all of it need apply to this organism.
Class: Genetic Information Processing > Translation

Genes
* rpsA_1 (HLPR_06110): 30S ribosomal protein S1 [K02945]
* rpsA_2 (HLPR_13740): 30S ribosomal protein S1 [K02945]
* rpsB (HLPR_16780): 30S ribosomal protein S2 [K02967]
* rpsC (HLPR_24520): 30S ribosomal protein S3 [K02982]
* rpsD (HLPR_24310): 30S ribosomal protein S4 [K02986]
* rpsE (HLPR_24410): 30S ribosomal protein S5 [K02988]
* rpsF (HLPR_27440): 30S ribosomal protein S6 [K02990]
* rpsG (HLPR_24630): 30S ribosomal protein S7 [K02992]
* rpsH (HLPR_24440): 30S ribosomal protein S8 [K02994]
* rpsI (HLPR_24230): 30S ribosomal protein S9 [K02996]
* rpsJ (HLPR_24590): 30S ribosomal protein S10 [K02946]
* rpsK (HLPR_24320): 30S ribosomal protein S11 [K02948]
* rpsL (HLPR_24640): 30S ribosomal protein S12 [K02950]
* rpsM (HLPR_24330): 30S ribosomal protein S13 [K02952]
* HLPR_24450: type Z 30S ribosomal protein S14 [K02954]
* rpsO (HLPR_16560): 30S ribosomal protein S15 [K02956]
* rpsP (HLPR_17310): 30S ribosomal protein S16 [K02959]
* rpsQ (HLPR_24490): 30S ribosomal protein S17 [K02961]
* rpsR (HLPR_27420): 30S ribosomal protein S18 [K02963]
* rpsS (HLPR_24540): 30S ribosomal protein S19 [K02965]
* rpsT (HLPR_20230): 30S ribosomal protein S20 [K02968]
* rpsU (HLPR_20080): 30S ribosomal protein S21 [K02970]
* rplA (HLPR_24700): 50S ribosomal protein L1 [K02863]
* rplB (HLPR_24550): 50S ribosomal protein L2 [K02886]
* rplC (HLPR_24580): 50S ribosomal protein L3 [K02906]
* rplD (HLPR_24570): 50S ribosomal protein L4 [K02926]
* rplE (HLPR_24460): 50S ribosomal protein L5 [K02931]
* rplF (HLPR_24430): 50S ribosomal protein L6 [K02933]
* rplL (HLPR_24680): 50S ribosomal protein L7/L12 [K02935]
* rplI (HLPR_27390): 50S ribosomal protein L9 [K02939]
* rplJ (HLPR_24690): 50S ribosomal protein L10 [K02864]
* rplK (HLPR_24710): 50S ribosomal protein L11 [K02867]
* rplM (HLPR_24240): 50S ribosomal protein L13 [K02871]
* rplN (HLPR_24480): 50S ribosomal protein L14 [K02874]
* rplO (HLPR_24390): 50S ribosomal protein L15 [K02876]
* rplP (HLPR_24510): 50S ribosomal protein L16 [K02878]
* rplQ (HLPR_24290): 50S ribosomal protein L17 [K02879]
* rplR (HLPR_24420): 50S ribosomal protein L18 [K02881]
* rplS (HLPR_17270): 50S ribosomal protein L19 [K02884]
* rplT (HLPR_09400): 50S ribosomal protein L20 [K02887]
* rplU (HLPR_22490): 50S ribosomal protein L21 [K02888]
* rplV (HLPR_24530): 50S ribosomal protein L22 [K02890]
* rplW (HLPR_24560): 50S ribosomal protein L23 [K02892]
* rplX (HLPR_24470): 50S ribosomal protein L24 [K02895]
* HLPR_27630: 50S ribosomal protein L25/general stress protein Ctc [K02897]
* rpmA (HLPR_22470): 50S ribosomal protein L27 [K02899]
* rpmB (HLPR_17910): 50S ribosomal protein L28 [K02902]
* rpmC (HLPR_24500): 50S ribosomal protein L29 [K02904]
* rpmD (HLPR_24400): 50S ribosomal protein L30 [K02907]
* rpmE (HLPR_25890): 50S ribosomal protein L31 [K02909]
* rpmF (HLPR_17470): 50S ribosomal protein L32 [K02911]
* rpmG (HLPR_24740): 50S ribosomal protein L33 [K02913]
* HLPR_27860: hypothetical protein [K02914]
* rpmI (HLPR_09390): 50S ribosomal protein L35 [K02916]
* HLPR_24650: ribosomal L7Ae/L30e/S12e/Gadd45 family protein [K07590]
